A KEGG organism pathway
Organism: Ligilactobacillus agilis (Prokaryotes > Bacteria > Bacilli > Ligilactobacillus)
The steps and any description are KEGG's general ones. This genome's genes are matched to them by orthology.

Reaction sequence 1
1) L-Glutamate => L-Glutamyl 5-phosphate. ATP + L-Glutamate <=> ADP + L-Glutamyl 5-phosphate (R00239, EC 2.7.2.11). Catalysed by glutamate 5-kinase: BEN83_08535.
2) L-Glutamyl 5-phosphate => L-Glutamate 5-semialdehyde. L-Glutamate 5-semialdehyde + Orthophosphate + NADP+ <=> L-Glutamyl 5-phosphate + NADPH + H+ (R03313, EC 1.2.1.41). Catalysed by glutamate-5-semialdehyde dehydrogenase: BEN83_08530.
3) L-Glutamate 5-semialdehyde <=> (S)-1-Pyrroline-5-carboxylate. L-Glutamate 5-semialdehyde <=> (S)-1-Pyrroline-5-carboxylate + H2O (R03314). Non-enzymatic.
4) (S)-1-Pyrroline-5-carboxylate <=> L-Proline. L-Proline + NADP+ <=> (S)-1-Pyrroline-5-carboxylate + NADPH + H+ (R01251, EC 1.5.1.2). Catalysed by pyrroline-5-carboxylate reductase: BEN83_00290.

Further reactions
* (S)-1-Pyrroline-5-carboxylate <=> L-Proline. L-Proline + NAD+ <=> (S)-1-Pyrroline-5-carboxylate + NADH + H+ (R01248, EC 1.5.1.2). Catalysed by pyrroline-5-carboxylate reductase: BEN83_00290.
* L-Ornithine => Putrescine. L-Ornithine <=> Putrescine + CO2 (R00670, EC 4.1.1.17). Catalysed by ornithine decarboxylase: BEN83_08550.
* L-1-Pyrroline-3-hydroxy-5-carboxylate => Hydroxyproline. Hydroxyproline + NAD+ <=> L-1-Pyrroline-3-hydroxy-5-carboxylate + NADH + H+ (R03291, EC 1.5.1.2). Catalysed by pyrroline-5-carboxylate reductase: BEN83_00290.
* L-1-Pyrroline-3-hydroxy-5-carboxylate => Hydroxyproline. Hydroxyproline + NADP+ <=> L-1-Pyrroline-3-hydroxy-5-carboxylate + NADPH + H+ (R03293, EC 1.5.1.2). Catalysed by pyrroline-5-carboxylate reductase: BEN83_00290.
* L-erythro-4-Hydroxyglutamate => (4R)-4-Hydroxy-2-oxoglutarate. D-Aspartate + (4R)-4-Hydroxy-2-oxoglutarate <=> Oxaloacetate + L-erythro-4-Hydroxyglutamate (R05053, EC 2.6.1.21). Catalysed by D-alanine transaminase: BEN83_08165.

The pathway described above: Arginine and proline metabolism - Ligilactobacillus agilis
KEGG pathway lagl00330
Class: Metabolism > Amino acid metabolism

Modules complete in this genome
* Proline biosynthesis, glutamate => proline (M00015)
